# Efferocytosis - Anopheles maculipalpis
KEGG pathway amap04148
Organism: Anopheles maculipalpis (Eukaryotes > Animals > Insects > Diptera)
Genes are placed on KEGG's reference pathway by orthology. The organism may not use every step.
Only part of this genome's gene assignments is listed here.
Class: Cellular Processes > Transport and catabolism

[Interactions and regulation (reference wiring, genes placed by orthology)]
* Key: -> activation, -| inhibition, => induced expression, =| repressed expression, --- binding, -+- dissociation, ..> indirect effect, -/- lost interaction, ... state change.
* 126556496 [ANO4] ... Phosphatidylserine
* 126558263 [XKR4_6_7] ... Phosphatidylserine
* ATP8A/126561922 [ATP11] --- CDC50
* ATP8A/126561922 [ATP11] ... Phosphatidylserine
* 126558189 [CALR] --- LRP1
* LRP1 --- ced-6
* Prostaglandin E2 -> 126560000 [PTGER4]
* 126560000 [PTGER4] -> CrebB (indirect effect)
* drpr --- ced-6
* hop phosphorylates rl
* Dsor1 phosphorylates rl
* rl => SERCA (indirect effect)
* SERCA -| CaMKII (indirect effect)
* CaMKII phosphorylates 126568306 [P38]
* 126568306 [P38] phosphorylates MAPk-Ak2
* Crk -> mbc (binding/association)
* Ced-12 --- mbc
* Rab5 --- Vps8 group (Vps8, Vps11, Vps16A, dor, car)
* Mkp3 -| rl
* Vps11 group (Vps11, Vps16A, dor, car, Vps39, 126560543 [VPS41]) --- Rab7

[Genes]
* RFeSP (126565233): cytochrome b-c1 complex subunit Rieske, mitochondrial isoform X1 [K00411; EC 7.1.1.8]
* 126557694: lipase 3-like [K01052; EC 3.1.1.13]
* 126558153: lipase 3-like [K01052; EC 3.1.1.13]
* 126558158: lipase 3-like [K01052; EC 3.1.1.13]
* 126558175: lipase 3-like [K01052; EC 3.1.1.13]
* 126558200: lipase 3-like [K01052; EC 3.1.1.13]
* 126568227: lipase 3-like [K01052; EC 3.1.1.13]
* arg (126564912): arginase, hepatic [K01476; EC 3.5.3.1]
* 126556111: ornithine decarboxylase 1-like [K01581; EC 4.1.1.17]
* 126556113: ornithine decarboxylase 1-like [K01581; EC 4.1.1.17]
* 126556114: ornithine decarboxylase 1-like [K01581; EC 4.1.1.17]
* 126556122: ornithine decarboxylase 1-like [K01581; EC 4.1.1.17]
* 126556146: uncharacterized protein LOC126556146 [K01581; EC 4.1.1.17]
* 126556303: ornithine decarboxylase-like [K01581; EC 4.1.1.17]
* 126568212: ornithine decarboxylase-like [K01581; EC 4.1.1.17]
* 126560000: prostaglandin E receptor 4 [K04261]
* Dsor1 (126558190): dual specificity mitogen-activated protein kinase kinase dSOR1 [K04368; EC 2.7.12.2]
* rl (126564810): mitogen-activated protein kinase 1 [K04371; EC 2.7.11.24]
* 126559360: caspase-like [K04397; EC 3.4.22.60]
* 126560773: caspase-like [K04397; EC 3.4.22.60]
* 126562693: caspase-1-like [K04397; EC 3.4.22.60]
* 126565019: caspase-like [K04397; EC 3.4.22.60]
* 126567400: caspase-1-like [K04397; EC 3.4.22.60]
* Crk (126565196): C-crk adapter molecule crk [K04438]
* 126568306: mitogen-activated protein kinase p38b-like isoform X1 [K04441; EC 2.7.11.24]
* MAPk-Ak2 (126556168): MAP kinase-activated protein kinase 2 [K04443; EC 2.7.11.1]
* hop (126563940): tyrosine-protein kinase hopscotch [K04447; EC 2.7.10.2]
* Mkp3 (126568117): dual specificity protein phosphatase Mpk3 [K04459; EC 3.1.3.16, 3.1.3.48]
* CaMKII (126557480): calcium/calmodulin-dependent protein kinase type II alpha chain [K04515; EC 2.7.11.17]
* LRP1 (126567714): low-density lipoprotein receptor-related protein 1 (alpha-2-macroglobulin receptor) [K04550]
* SERCA (126561520): calcium-transporting ATPase sarcoplasmic/endoplasmic reticulum type isoform X1 [K05853; EC 7.2.2.10]
* CrebB (126558364): cyclic AMP-responsive element-binding protein 1 [K05870]
* Tace (126557184): ADAM 17-like protease [K06059; EC 3.4.24.86]
* 126564717: phospholipase A2 group XV-like [K06129; EC 3.1.1.5]
* 126556645: uncharacterized protein LOC126556645 [K06704; EC 3.4.24.81]
* kuz (126563987): disintegrin and metalloproteinase domain-containing protein 10 [K06704; EC 3.4.24.81]
* 126557180: tyrosine-protein phosphatase corkscrew-like [K07293; EC 3.1.3.48]
* Rab14 (126565379): Ras-related protein Rab-14 [K07881]
* Rab5 (126565376): Ras-related protein Rab-5B [K07888]
* Rab7 (126559080): ras-related protein Rab-7a [K07897; EC 3.6.5.2]
* 126558189: calreticulin [K08057]
* whd (126564139): carnitine O-palmitoyltransferase 1, liver isoform isoform X1 [K08765; EC 2.3.1.21]
* tgo (126564085): aryl hydrocarbon receptor nuclear translocator [K09097]
* exd (126562471): pre-B-cell leukemia transcription factor 1 [K09355]
* Ced-12 (126564200): engulfment and cell motility protein 1 [K12366]
* mbc (126559630): dedicator of cytokinesis protein 1 [K13708]
* ATP8A (126567814): probable phospholipid-transporting ATPase IA isoform X1 [K14802; EC 7.6.2.1]
* iPLA2-VIA (126561565): 85/88 kDa calcium-independent phospholipase A2 isoform X1 [K16343; EC 3.1.1.4]
* 126556496: anoctamin-4 [K19499]
* Vps8 (126561410): vacuolar protein sorting-associated protein 8 [K20178]
* Vps11 (126560051): vacuolar protein sorting-associated protein 11 [K20179]
* Vps16A (126568348): vacuolar protein sorting-associated protein 16 [K20180]
* dor (126561993): vacuolar protein sorting-associated protein 18 [K20181]
* car (126557469): vacuolar protein sorting-associated protein 33A [K20182]
* Vps39 (126557020): Vam6/Vps39-like protein vacuolar protein sorting-associated protein 39 [K20183]
* 126560543: vacuolar protein sorting-associated protein 41 [K20184]
* ced-6 (126561876): PTB domain-containing engulfment adapter protein 1 [K23285]
* drpr (126561452): multiple epidermal growth factor-like domains protein 10/11 [K24068]
* 126558263: XK-related protein 4/6/7 [K26811]
* 126561922: phospholipid-transporting ATPase IF [K26934; EC 7.6.2.1]
* CDC50 (126558652): cell cycle control protein 50 [K26935]
